MapMan bin: Protein biosynthesis > ribosome biogenesis > large ribosomal subunit (LSU) > LSU proteome > component RPP3
Species: Panicum hallii
Database: MapMan bin assignment (PLAZA 5.0)
Identifier: 17.1.2.1.48
Parent bin: Protein biosynthesis > ribosome biogenesis > large ribosomal subunit (LSU) > LSU proteome

Genes assigned to this bin (1):
- Pahal.4G024900
